Organism: Triticum aestivum
Source: MapMan bin assignment (PLAZA 5.0)

Genes assigned to this bin (3):
- LOC123147211 (NADH dehydrogenase [ubiquinone] iron-sulfur protein 6, mitochondrial)
- LOC123159080 (NADH dehydrogenase [ubiquinone] iron-sulfur protein 6, mitochondrial)
- LOC123166105 (NADH dehydrogenase [ubiquinone] iron-sulfur protein 6, mitochondrial)

MapMan bin: Cellular respiration > oxidative phosphorylation > NADH dehydrogenase complex > non-core modules > component NduFS6
Identifier: 2.4.1.4.5
Parent bin: Cellular respiration > oxidative phosphorylation > NADH dehydrogenase complex > non-core modules
